A KEGG organism pathway
Organism: Clostridium tagluense (Prokaryotes > Bacteria > Clostridia > Clostridium)
The steps and any description are KEGG's general ones. This genome's genes are matched to them by orthology.

Reaction sequence 1
1. IMP => Xanthosine 5'-phosphate. IMP + NAD+ + H2O <=> Xanthosine 5'-phosphate + NADH + H+ (R01130, EC 1.1.1.205). Catalysed by IMP dehydrogenase: guaB (LL095_01500).
2. Xanthosine 5'-phosphate => GMP. ATP + Xanthosine 5'-phosphate + Ammonia <=> AMP + Diphosphate + GMP (R01230, EC 6.3.5.2). Catalysed by GMP synthase (glutamine-hydrolysing): guaA (LL095_01505). Alternatively: ATP + Xanthosine 5'-phosphate + L-Glutamine + H2O <=> AMP + Diphosphate + GMP + L-Glutamate (R01231, EC 6.3.5.2). Catalysed by GMP synthase (glutamine-hydrolysing): guaA.
3. GMP <=> GDP. ATP + GMP <=> ADP + GDP (R00332, EC 2.7.4.8). Catalysed by guanylate kinase: gmk (LL095_14505).
4. GDP <=> GTP. ATP + GDP <=> ADP + GTP (R00330, EC 2.7.4.6). Catalysed by nucleoside-diphosphate kinase: ndk (LL095_16390).

Reaction sequence 2
1. IMP => N6-(1,2-Dicarboxyethyl)-AMP. GTP + IMP + L-Aspartate <=> GDP + Orthophosphate + N6-(1,2-Dicarboxyethyl)-AMP (R01135, EC 6.3.4.4). Catalysed by adenylosuccinate synthase: LL095_22385.
2. N6-(1,2-Dicarboxyethyl)-AMP => AMP. N6-(1,2-Dicarboxyethyl)-AMP <=> Fumarate + AMP (R01083, EC 4.3.2.2). Catalysed by adenylosuccinate lyase: purB (LL095_11695).
3. AMP <=> ADP. ATP + AMP <=> 2 ADP (R00127, EC 2.7.4.3). Catalysed by adenylate kinase: LL095_09540, LL095_20825.
4. ADP <=> ATP. ATP + NDP <=> ADP + Nucleoside triphosphate (R00331, EC 2.7.4.6). Catalysed by nucleoside-diphosphate kinase: ndk.

Reaction sequence 3 (genes listed for only part of it)
1. 5-Phospho-alpha-D-ribose 1-diphosphate + L-Glutamine => 5-Phosphoribosylamine. 5-Phosphoribosylamine + Diphosphate + L-Glutamate <=> L-Glutamine + 5-Phospho-alpha-D-ribose 1-diphosphate + H2O (R01072, EC 2.4.2.14). Catalysed by amidophosphoribosyltransferase: purF (LL095_05560), purF (LL095_15430).
2. 5-Phosphoribosylamine => 5'-Phosphoribosylglycinamide. ATP + 5-Phosphoribosylamine + Glycine <=> ADP + Orthophosphate + 5'-Phosphoribosylglycinamide (R04144, EC 6.3.4.13). Catalysed by phosphoribosylamine---glycine ligase: purD (LL095_15410).
3. 5'-Phosphoribosylglycinamide => 5'-Phosphoribosyl-N-formylglycinamide. 10-Formyltetrahydrofolate + 5'-Phosphoribosylglycinamide <=> Tetrahydrofolate + 5'-Phosphoribosyl-N-formylglycinamide (R04325, EC 2.1.2.2). Catalysed by phosphoribosylglycinamide formyltransferase 1: purN (LL095_15420).
4. 5'-Phosphoribosyl-N-formylglycinamide => 2-(Formamido)-N1-(5'-phosphoribosyl)acetamidine. ATP + 5'-Phosphoribosyl-N-formylglycinamide + L-Glutamine + H2O <=> ADP + Orthophosphate + 2-(Formamido)-N1-(5'-phosphoribosyl)acetamidine + L-Glutamate (R04463, EC 6.3.5.3). Catalysed by phosphoribosylformylglycinamidine synthase: LL095_15445.
5. 2-(Formamido)-N1-(5'-phosphoribosyl)acetamidine => Aminoimidazole ribotide. ATP + 2-(Formamido)-N1-(5'-phosphoribosyl)acetamidine <=> ADP + Orthophosphate + Aminoimidazole ribotide (R04208, EC 6.3.3.1). Catalysed by phosphoribosylformylglycinamidine cyclo-ligase: purM (LL095_15425).
6. Aminoimidazole ribotide => 5-Carboxyamino-1-(5-phospho-D-ribosyl)imidazole. Reaction R07404. No gene is listed for this step.
7. 5-Carboxyamino-1-(5-phospho-D-ribosyl)imidazole <=> 1-(5-Phospho-D-ribosyl)-5-amino-4-imidazolecarboxylate (R07405, EC 5.4.99.18). Catalysed by 5-(carboxyamino)imidazole ribonucleotide mutase: purE (LL095_15440).
8. 1-(5-Phospho-D-ribosyl)-5-amino-4-imidazolecarboxylate <=> 1-(5'-Phosphoribosyl)-5-amino-4-(N-succinocarboxamide)-imidazole. ATP + 1-(5-Phospho-D-ribosyl)-5-amino-4-imidazolecarboxylate + L-Aspartate <=> ADP + Orthophosphate + 1-(5'-Phosphoribosyl)-5-amino-4-(N-succinocarboxamide)-imidazole (R04591, EC 6.3.2.6). Catalysed by phosphoribosylaminoimidazole-succinocarboxamide synthase: LL095_15435.
9. 1-(5'-Phosphoribosyl)-5-amino-4-(N-succinocarboxamide)-imidazole <=> 1-(5'-Phosphoribosyl)-5-amino-4-imidazolecarboxamide. 1-(5'-Phosphoribosyl)-5-amino-4-(N-succinocarboxamide)-imidazole <=> Fumarate + 1-(5'-Phosphoribosyl)-5-amino-4-imidazolecarboxamide (R04559, EC 4.3.2.2). Catalysed by adenylosuccinate lyase: purB.
10. 1-(5'-Phosphoribosyl)-5-amino-4-imidazolecarboxamide => 1-(5'-Phosphoribosyl)-5-formamido-4-imidazolecarboxamide. 10-Formyltetrahydrofolate + 1-(5'-Phosphoribosyl)-5-amino-4-imidazolecarboxamide <=> Tetrahydrofolate + 1-(5'-Phosphoribosyl)-5-formamido-4-imidazolecarboxamide (R04560, EC 2.1.2.3). Catalysed by phosphoribosylaminoimidazolecarboxamide formyltransferase / IMP cyclohydrolase: purH (LL095_15415).
11. 1-(5'-Phosphoribosyl)-5-formamido-4-imidazolecarboxamide <=> IMP. IMP + H2O <=> 1-(5'-Phosphoribosyl)-5-formamido-4-imidazolecarboxamide (R01127, EC 3.5.4.10). Catalysed by phosphoribosylaminoimidazolecarboxamide formyltransferase / IMP cyclohydrolase: purH.

Reaction sequence 4 (genes listed for only part of it)
1. AMP => IMP. Reaction R00181. No gene is listed for this step.
2. IMP => Inosine. IMP + H2O <=> Inosine + Orthophosphate (R01126, EC 3.1.3.5). Catalysed by 5'/3'-nucleotidase: surE (LL095_17845); 2',3'-cyclic-nucleotide 2'-phosphodiesterase / 3'-nucleotidase / 5'-nucleotidase: LL095_18695.
3. From the substrate of step 1: AMP => Adenosine. AMP + H2O <=> Adenosine + Orthophosphate (R00183, EC 3.1.3.5). Catalysed by 5'/3'-nucleotidase: surE; 2',3'-cyclic-nucleotide 2'-phosphodiesterase / 3'-nucleotidase / 5'-nucleotidase: LL095_18695.
4. Adenosine => Inosine. Adenosine + H2O <=> Inosine + Ammonia (R01560, EC 3.5.4.4). Catalysed by adenosine deaminase: LL095_07590; purine-nucleoside/S-methyl-5'-thioadenosine phosphorylase / adenosine deaminase: pgeF (LL095_13225).
5. Inosine <=> Hypoxanthine. Inosine + Orthophosphate <=> Hypoxanthine + alpha-D-Ribose 1-phosphate (R01863, EC 2.4.2.1). Catalysed by purine-nucleoside phosphorylase: LL095_05230; purine-nucleoside phosphorylase: deoD (LL095_12885); purine-nucleoside/S-methyl-5'-thioadenosine phosphorylase / adenosine deaminase: pgeF.
6. Hypoxanthine => Xanthine. Hypoxanthine + NAD+ + H2O <=> Xanthine + NADH + H+ (R01768, EC 1.17.1.4). Catalysed by xanthine dehydrogenase molybdenum-binding subunit: xdhA (LL095_02755); xanthine dehydrogenase FAD-binding subunit: xdhB (LL095_02760).
7. Xanthine => Urate. Xanthine + NAD+ + H2O <=> Urate + NADH + H+ (R02103, EC 1.17.1.4). Catalysed by xanthine dehydrogenase molybdenum-binding subunit: xdhA; xanthine dehydrogenase FAD-binding subunit: xdhB.

Reaction sequence 5
1. ADP => dADP. dADP + Thioredoxin disulfide + H2O <=> Thioredoxin + ADP (R02017, EC 1.17.4.1). Catalysed by ribonucleoside-diphosphate reductase alpha chain: LL095_17965.
2. dADP <=> dATP. ATP + dADP <=> ADP + dATP (R01137, EC 2.7.4.6). Catalysed by nucleoside-diphosphate kinase: ndk.
3. New starting compound: GDP => dGDP. dGDP + Thioredoxin disulfide + H2O <=> GDP + Thioredoxin (R02019, EC 1.17.4.1). Catalysed by ribonucleoside-diphosphate reductase alpha chain: LL095_17965.
4. dGDP <=> dGTP. ATP + dGDP <=> ADP + dGTP (R01857, EC 2.7.4.6). Catalysed by nucleoside-diphosphate kinase: ndk.
5. New starting compound: CDP => dCDP. dCDP + Thioredoxin disulfide + H2O <=> Thioredoxin + CDP (R02024, EC 1.17.4.1). Catalysed by ribonucleoside-diphosphate reductase alpha chain: LL095_17965.
6. dCDP => dCTP. ATP + dCDP <=> ADP + dCTP (R02326, EC 2.7.4.6). Catalysed by nucleoside-diphosphate kinase: ndk.
7. New starting compound: UDP => dUDP. dUDP + Thioredoxin disulfide + H2O <=> Thioredoxin + UDP (R02018, EC 1.17.4.1). Catalysed by ribonucleoside-diphosphate reductase alpha chain: LL095_17965.
8. dUDP => dUTP. ATP + dUDP <=> ADP + dUTP (R02331, EC 2.7.4.6). Catalysed by nucleoside-diphosphate kinase: ndk.

Reaction sequence 6 (genes listed for only part of it)
1. GMP => Guanosine. GMP + H2O <=> Guanosine + Orthophosphate (R01227, EC 3.1.3.5). Catalysed by 5'/3'-nucleotidase: surE; 2',3'-cyclic-nucleotide 2'-phosphodiesterase / 3'-nucleotidase / 5'-nucleotidase: LL095_18695.
2. Guanosine <=> Guanine. Guanosine + Orthophosphate <=> Guanine + alpha-D-Ribose 1-phosphate (R02147, EC 2.4.2.1). Catalysed by purine-nucleoside phosphorylase: LL095_05230; purine-nucleoside phosphorylase: deoD; purine-nucleoside/S-methyl-5'-thioadenosine phosphorylase / adenosine deaminase: pgeF.
3. Guanine => Xanthine. Reaction R01676. No gene is listed for this step.
4. Xanthine => Urate. Reaction R02103 (xdhA, xdhB), as in step 7 of reaction sequence 4.

Further reactions
  D-Ribose 5-phosphate => 5-Phospho-alpha-D-ribose 1-diphosphate. ATP + D-Ribose 5-phosphate <=> AMP + 5-Phospho-alpha-D-ribose 1-diphosphate (R01049, EC 2.7.6.1). Catalysed by ribose-phosphate pyrophosphokinase: LL095_12895, LL095_21400.
  1-(5'-Phosphoribosyl)-5-amino-4-imidazolecarboxamide <=> 5-Amino-4-imidazolecarboxyamide. 1-(5'-Phosphoribosyl)-5-amino-4-imidazolecarboxamide + Diphosphate <=> 5-Amino-4-imidazolecarboxyamide + 5-Phospho-alpha-D-ribose 1-diphosphate (R04378, EC 2.4.2.7). Catalysed by adenine phosphoribosyltransferase: LL095_13760.
  Adenine => Hypoxanthine. Adenine + H2O <=> Hypoxanthine + Ammonia (R01244, EC 3.5.4.2). Catalysed by adenine deaminase: ade (LL095_02745), ade (LL095_16515).
  Hypoxanthine => IMP. IMP + Diphosphate <=> Hypoxanthine + 5-Phospho-alpha-D-ribose 1-diphosphate (R01132, EC 2.4.2.8). Catalysed by hypoxanthine phosphoribosyltransferase: hpt (LL095_12145), hpt (LL095_21260).
  Adenine <=> Deoxyadenosine. Deoxyadenosine + Orthophosphate <=> Adenine + 2-Deoxy-D-ribose 1-phosphate (R02557, EC 2.4.2.1). Catalysed by purine-nucleoside phosphorylase: LL095_05230; purine-nucleoside phosphorylase: deoD.
  dAMP <=> dADP. ATP + dAMP <=> ADP + dADP (R01547, EC 2.7.4.3). Catalysed by adenylate kinase: LL095_09540, LL095_20825.
  dAMP <=> Deoxyadenosine. dAMP + H2O <=> Deoxyadenosine + Orthophosphate (R02088, EC 3.1.3.5). Catalysed by 5'/3'-nucleotidase: surE; 2',3'-cyclic-nucleotide 2'-phosphodiesterase / 3'-nucleotidase / 5'-nucleotidase: LL095_18695.
  Deoxyadenosine => Deoxyinosine. Deoxyadenosine + H2O <=> Deoxyinosine + Ammonia (R02556, EC 3.5.4.4). Catalysed by adenosine deaminase: LL095_07590.
  Deoxyinosine <=> Hypoxanthine. Deoxyinosine + Orthophosphate <=> Hypoxanthine + 2-Deoxy-D-ribose 1-phosphate (R02748, EC 2.4.2.1). Catalysed by purine-nucleoside phosphorylase: LL095_05230; purine-nucleoside phosphorylase: deoD.
  AMP <=> Adenine. AMP + Diphosphate <=> Adenine + 5-Phospho-alpha-D-ribose 1-diphosphate (R00190, EC 2.4.2.7). Catalysed by adenine phosphoribosyltransferase: LL095_13760.
  Adenosine <=> Adenine. Adenosine + Orthophosphate <=> Adenine + alpha-D-Ribose 1-phosphate (R01561, EC 2.4.2.1). Catalysed by purine-nucleoside phosphorylase: LL095_05230; purine-nucleoside phosphorylase: deoD; purine-nucleoside/S-methyl-5'-thioadenosine phosphorylase / adenosine deaminase: pgeF.
  Xanthine => Xanthosine 5'-phosphate. Xanthosine 5'-phosphate + Diphosphate <=> Xanthine + 5-Phospho-alpha-D-ribose 1-diphosphate (R02142, EC 2.4.2.22, 2.4.2.8). Catalysed by hypoxanthine phosphoribosyltransferase: hpt; xanthine phosphoribosyltransferase: LL095_18580.
  Xanthosine 5'-phosphate => Xanthosine. Xanthosine 5'-phosphate + H2O <=> Xanthosine + Orthophosphate (R02719, EC 3.1.3.5). Catalysed by 5'/3'-nucleotidase: surE; 2',3'-cyclic-nucleotide 2'-phosphodiesterase / 3'-nucleotidase / 5'-nucleotidase: LL095_18695.
  Xanthosine <=> Xanthine. Xanthosine + Orthophosphate <=> Xanthine + alpha-D-Ribose 1-phosphate (R02297, EC 2.4.2.1). Catalysed by purine-nucleoside phosphorylase: LL095_05230; purine-nucleoside phosphorylase: deoD.
  Carbamoyl phosphate => HCO3- + Ammonia. ATP + Ammonia + HCO3- <=> ADP + Carbamoyl phosphate + H2O (R00150, EC 2.7.2.2). Catalysed by carbamate kinase: arcC (LL095_00125), arcC (LL095_02785), arcC (LL095_03585), arcC (LL095_10240).
  ATP => 3',5'-Cyclic AMP. ATP <=> 3',5'-Cyclic AMP + Diphosphate (R00089, EC 4.6.1.1). Catalysed by adenylate cyclase, class 2: LL095_19245.
  ATP => dATP. ATP + Formate <=> dATP + CO2 + H2O (R11634, EC 1.1.98.6). Catalysed by ribonucleoside-triphosphate reductase (formate): nrdD (LL095_00300).
  Guanine => GMP. GMP + Diphosphate <=> Guanine + 5-Phospho-alpha-D-ribose 1-diphosphate (R01229, EC 2.4.2.22, 2.4.2.8). Catalysed by hypoxanthine phosphoribosyltransferase: hpt; xanthine phosphoribosyltransferase: LL095_18580.
  dGTP => dGMP. dGTP + H2O <=> dGMP + Diphosphate (R01855, EC 3.6.1.-). Catalysed by XTP/dITP diphosphohydrolase: LL095_18950, LL095_11460.
  dGMP <=> Deoxyguanosine. dGMP + H2O <=> Deoxyguanosine + Orthophosphate (R01968, EC 3.1.3.5). Catalysed by 5'/3'-nucleotidase: surE; 2',3'-cyclic-nucleotide 2'-phosphodiesterase / 3'-nucleotidase / 5'-nucleotidase: LL095_18695.
  dGMP <=> dGDP. ATP + dGMP <=> ADP + dGDP (R02090, EC 2.7.4.8). Catalysed by guanylate kinase: gmk.
  N6-Succino-2-amino-2'-deoxyadenylate => dZMP. N6-Succino-2-amino-2'-deoxyadenylate <=> dZMP + Fumarate (R12851, EC 4.3.2.2). Catalysed by adenylosuccinate lyase: purB.
  dZMP => dZDP. dZMP + ATP <=> dZDP + ADP (R12852, EC 2.7.4.8). Catalysed by guanylate kinase: gmk.
  dZDP => dZTP. dZDP + ATP <=> dZTP + ADP (R12853, EC 2.7.4.6). Catalysed by nucleoside-diphosphate kinase: ndk.
  Deoxyguanosine <=> Guanine. Deoxyguanosine + Orthophosphate <=> Guanine + 2-Deoxy-D-ribose 1-phosphate (R01969, EC 2.4.2.1). Catalysed by purine-nucleoside phosphorylase: LL095_05230; purine-nucleoside phosphorylase: deoD.
  dGTP => Deoxyguanosine. dGTP + H2O <=> Deoxyguanosine + Triphosphate (R01856, EC 3.1.5.1). Catalysed by dGTPase: LL095_15485.
  GTP => Guanosine 3'-diphosphate 5'-triphosphate. ATP + GTP <=> AMP + Guanosine 3'-diphosphate 5'-triphosphate (R00429, EC 2.7.6.5). Catalysed by GTP diphosphokinase / guanosine-3',5'-bis(diphosphate) 3'-diphosphatase: LL095_13755; GTP pyrophosphokinase: LL095_19270.
  Guanosine 3',5'-bis(diphosphate) <=> GDP. Guanosine 3',5'-bis(diphosphate) + H2O <=> GDP + Diphosphate (R00336, EC 3.1.7.2). Catalysed by GTP diphosphokinase / guanosine-3',5'-bis(diphosphate) 3'-diphosphatase: LL095_13755.
  GTP => 3',5'-Cyclic GMP. GTP <=> 3',5'-Cyclic GMP + Diphosphate (R00434, EC 4.6.1.1). Catalysed by adenylate cyclase, class 2: LL095_19245.
  GTP => dGTP. GTP + Formate <=> dGTP + CO2 + H2O (R11633, EC 1.1.98.6). Catalysed by ribonucleoside-triphosphate reductase (formate): nrdD.
  IDP <=> ITP. ATP + IDP <=> ADP + ITP (R00722, EC 2.7.4.6). Catalysed by nucleoside-diphosphate kinase: ndk.
  ITP => IMP. ITP + H2O <=> IMP + Diphosphate (R00720, EC 3.6.1.66). Catalysed by XTP/dITP diphosphohydrolase: LL095_18950, LL095_11460.
  alpha-D-Ribose 1-phosphate <=> D-Ribose 5-phosphate (R01057, EC 5.4.2.2). Catalysed by phosphoglucomutase: LL095_12380, LL095_20120.
  XTP => Xanthosine 5'-phosphate. XTP + H2O <=> Xanthosine 5'-phosphate + Diphosphate (R02720, EC 3.6.1.66). Catalysed by XTP/dITP diphosphohydrolase: LL095_18950, LL095_11460.
  dIDP <=> dITP. ATP + dIDP <=> ADP + dITP (R03530, EC 2.7.4.6). Catalysed by nucleoside-diphosphate kinase: ndk.
  dITP => 2'-Deoxyinosine 5'-phosphate. dITP + H2O <=> 2'-Deoxyinosine 5'-phosphate + Diphosphate (R03531, EC 3.6.1.66). Catalysed by XTP/dITP diphosphohydrolase: LL095_18950, LL095_11460.
  2',3'-Cyclic AMP => 3'-AMP. 2',3'-Cyclic AMP + H2O <=> 3'-AMP (R03537, EC 3.1.4.16). Catalysed by 2',3'-cyclic-nucleotide 2'-phosphodiesterase / 3'-nucleotidase: LL095_22310; 2',3'-cyclic-nucleotide 2'-phosphodiesterase / 3'-nucleotidase / 5'-nucleotidase: LL095_18695.
  3'-AMP => Adenosine. 3'-AMP + H2O <=> Adenosine + Orthophosphate (R01562, EC 3.1.3.6). Catalysed by 2',3'-cyclic-nucleotide 2'-phosphodiesterase / 3'-nucleotidase: LL095_22310; 5'/3'-nucleotidase: surE; 2',3'-cyclic-nucleotide 2'-phosphodiesterase / 3'-nucleotidase / 5'-nucleotidase: LL095_18695.
  2',3'-Cyclic GMP => Guanosine 3'-phosphate. 2',3'-Cyclic GMP + H2O <=> Guanosine 3'-phosphate (R05135, EC 3.1.4.16). Catalysed by 2',3'-cyclic-nucleotide 2'-phosphodiesterase / 3'-nucleotidase: LL095_22310; 2',3'-cyclic-nucleotide 2'-phosphodiesterase / 3'-nucleotidase / 5'-nucleotidase: LL095_18695.
  Guanosine 3'-phosphate => Guanosine. Guanosine 3'-phosphate + H2O <=> Guanosine + Orthophosphate (R02148, EC 3.1.3.6). Catalysed by 2',3'-cyclic-nucleotide 2'-phosphodiesterase / 3'-nucleotidase: LL095_22310; 5'/3'-nucleotidase: surE; 2',3'-cyclic-nucleotide 2'-phosphodiesterase / 3'-nucleotidase / 5'-nucleotidase: LL095_18695.

Name of this pathway: Purine metabolism - Clostridium tagluense
KEGG pathway ctag00230
Class: Metabolism > Nucleotide metabolism

Modules complete in this genome
  Adenine ribonucleotide biosynthesis, IMP => ADP,ATP (M00049)
  Guanine ribonucleotide biosynthesis, IMP => GDP,GTP (M00050)
  PRPP biosynthesis, ribose-5P => PRPP (M00005)
